PpGpp biosynthesis in Natronincola peptidivorans

Class: Purine metabolism. Proteins placed by automatic annotation (unreviewed entries).

Sub-pathway: ppGpp from GTP
Step 1 of 2: GTP diphosphokinase (EC 2.7.6.5). Genes: SAMN05660297_00440 (A0A1H9YXP7)
  GTP + ATP = guanosine 3'-diphosphate 5'-triphosphate + AMP [RHEA:22088]

Not placed at a step:
Other members. Genes: SAMN05660297_01537 (A0A1I0C8S2)
